A KEGG organism pathway
Organism: Bordetella sp. H567 (Prokaryotes > Bacteria > Betaproteobacteria > Bordetella)
Genes are placed on KEGG's reference pathway by orthology. The organism may not use every step.

Reactions:
Geranylgeranyl diphosphate => Prephytoene diphosphate. 2 Geranylgeranyl diphosphate <=> Diphosphate + Prephytoene diphosphate (R02065, EC 2.5.1.32). Catalysed by 15-cis-phytoene synthase: AKI39_16465.
Prephytoene diphosphate => 15-cis-Phytoene. Prephytoene diphosphate <=> Diphosphate + 15-cis-Phytoene (R04218, EC 2.5.1.32). Catalysed by 15-cis-phytoene synthase: AKI39_16465.
Prephytoene diphosphate => 15-cis-Phytoene. Prephytoene diphosphate <=> all-trans-Phytoene + Diphosphate (R07270, EC 2.5.1.32). Catalysed by 15-cis-phytoene synthase: AKI39_16465.

This pathway is Carotenoid biosynthesis - Bordetella sp. H567.
KEGG pathway boh00906
Class: Metabolism > Metabolism of terpenoids and polyketides
